Organism: Acetivibrio mesophilus. Proteins placed by automatic annotation (unreviewed entries).

Member. Genes: hypF (EFD62_09365, A0A4Q0I592)
  C-terminal L-cysteinyl-[HypE protein] + carbamoyl phosphate + ATP + H2O = C-terminal S-carboxamide-L-cysteinyl-[HypE protein] + AMP + phosphate + diphosphate + H(+) [RHEA:55636]

Pathway: [NiFe] hydrogenase maturation (protein modification) in Acetivibrio mesophilus.
